L-tryptophan biosynthesis in Planctopirus ephydatiae

Class: Amino-acid biosynthesis. Proteins placed by automatic annotation (unreviewed entries).

Sub-pathway: L-tryptophan from chorismate
Step 1 of 5: anthranilate synthase (EC 4.1.3.27). Genes: trpE (Spb1_16550, A0A518GM99)
  chorismate + L-glutamine = anthranilate + pyruvate + L-glutamate + H(+) [RHEA:21732]
Step 2 of 5: anthranilate phosphoribosyltransferase (EC 2.4.2.18). Genes: trpD (Spb1_15750, A0A518GMK5)
  N-(5-phospho-beta-D-ribosyl)anthranilate + diphosphate = 5-phospho-alpha-D-ribose 1-diphosphate + anthranilate [RHEA:11768]
Step 3 of 5: phosphoribosylanthranilate isomerase (EC 5.3.1.24). Genes: trpF (Spb1_05920, A0A518GJH4)
  N-(5-phospho-beta-D-ribosyl)anthranilate = 1-(2-carboxyphenylamino)-1-deoxy-D-ribulose 5-phosphate [RHEA:21540]
Step 4 of 5: indole-3-glycerol-phosphate synthase (EC 4.1.1.48). Genes: trpC (Spb1_29690, A0A518GR22)
  1-(2-carboxyphenylamino)-1-deoxy-D-ribulose 5-phosphate + H(+) = (1S,2R)-1-C-(indol-3-yl)glycerol 3-phosphate + CO2 + H2O [RHEA:23476]
Step 5 of 5: tryptophan synthase (EC 4.2.1.20). Genes: trpA (Spb1_39180, A0A518GTQ2), trpB (Spb1_39190, A0A518GTR5)
  (1S,2R)-1-C-(indol-3-yl)glycerol 3-phosphate + L-serine = D-glyceraldehyde 3-phosphate + L-tryptophan + H2O [RHEA:10532]
